Pentose and glucuronate interconversion in Cellvibrio japonicus Ueda107

Class: Carbohydrate metabolism. Proteins placed by automatic annotation (unreviewed entries).

Member: mannonate dehydratase (EC 4.2.1.8). Genes: uxuA (CJA_1109, B3PBP5)
  D-mannonate = 2-dehydro-3-deoxy-D-gluconate + H2O [RHEA:20097]
